S-adenosyl-L-methionine biosynthesis in Panstrongylus megistus

Class: Amino-acid biosynthesis. Proteins placed by automatic annotation (unreviewed entries).

Sub-pathway: S-adenosyl-L-methionine from L-methionine
Step 1 of 1: methionine adenosyltransferase (EC 2.5.1.6). Genes: A0A069DYW6
  L-methionine + ATP + H2O = S-adenosyl-L-methionine + phosphate + diphosphate [RHEA:21080]
